A KEGG organism pathway
Organism: Lupinus angustifolius (narrow-leaved blue lupine) (Eukaryotes > Plants > Eudicots > Pea family)
Projected from a reference pathway through KEGG orthologs, so not all of it need apply to this organism.

Reaction sequence 1:
(1) D-Fructose 6-phosphate => D-Glucosamine 6-phosphate. L-Glutamine + D-Fructose 6-phosphate <=> L-Glutamate + D-Glucosamine 6-phosphate (R00768, EC 2.6.1.16). Catalysed by glutamine---fructose-6-phosphate transaminase (isomerizing): 109325815, 109338434.
(2) D-Glucosamine 6-phosphate => N-Acetyl-D-glucosamine 6-phosphate. Acetyl-CoA + D-Glucosamine 6-phosphate <=> CoA + N-Acetyl-D-glucosamine 6-phosphate (R02058, EC 2.3.1.4). Catalysed by glucosamine-phosphate N-acetyltransferase: 109339846.
(3) N-Acetyl-D-glucosamine 6-phosphate <=> N-Acetyl-alpha-D-glucosamine 1-phosphate (R08193, EC 5.4.2.3). Catalysed by phosphoacetylglucosamine mutase: 109333180.
(4) N-Acetyl-alpha-D-glucosamine 1-phosphate => UDP-N-acetyl-alpha-D-glucosamine. UTP + N-Acetyl-alpha-D-glucosamine 1-phosphate <=> Diphosphate + UDP-N-acetyl-alpha-D-glucosamine (R00416, EC 2.7.7.23). Catalysed by UDP-N-acetylglucosamine/UDP-N-acetylgalactosamine diphosphorylase: 109351062, 109362739.

Reaction sequence 2:
(1) alpha-D-Glucose => alpha-D-Glucose 6-phosphate. ATP + alpha-D-Glucose <=> ADP + alpha-D-Glucose 6-phosphate (R01786, EC 2.7.1.1). Catalysed by hexokinase: 109331972, 109349831, 109340436, 109351336, 109336924, 109348585, 109349269, 109338720, 109333309, 109358872, 109358389.
(2) alpha-D-Glucose 6-phosphate <=> D-Glucose 1-phosphate. D-Glucose 1-phosphate <=> alpha-D-Glucose 6-phosphate (R00959, EC 5.4.2.2). Catalysed by phosphoglucomutase: 109335607, 109331758, 109349751.
(3) D-Glucose 1-phosphate <=> UDP-glucose. UTP + D-Glucose 1-phosphate <=> Diphosphate + UDP-glucose (R00289, EC 2.7.7.64, 2.7.7.9). Catalysed by UTP--glucose-1-phosphate uridylyltransferase: 109341352, 109345157, 109330150, 109344084; UDP-sugar pyrophosphorylase: 109344323.

Reaction sequence 3:
(1) UDP-glucose => UDP-glucuronate. UDP-glucose + H2O + 2 NAD+ <=> UDP-glucuronate + 2 NADH + 2 H+ (R00286, EC 1.1.1.22). Catalysed by UDPglucose 6-dehydrogenase: 109347372, 109357061, 109333455, 109341380, 109353755, 109360671, 109356948, 109349530, 109354730.
(2) UDP-glucuronate => UDP-D-xylose. UDP-glucuronate <=> UDP-D-xylose + CO2 (R01384, EC 4.1.1.35). Catalysed by UDP-glucuronate decarboxylase: 109351599, 109325255, 109336492, 109355372, 109351064, 109336038, 109343141, 109346574, 109356050, 109329054, 109344998, 109347564; UDP-apiose/xylose synthase: 109342778, 109355288, 109341907, 109351701.
(3) UDP-D-xylose <=> UDP-L-arabinose. UDP-L-arabinose <=> UDP-D-xylose (R01473, EC 5.1.3.5). Catalysed by UDP-arabinose 4-epimerase: 109334918, 109359762, 109329874, 109345530, 109361059.

Reaction sequence 4:
(1) D-Mannose => D-Mannose 6-phosphate. ATP + D-Mannose <=> ADP + D-Mannose 6-phosphate (R01326, EC 2.7.1.1). Catalysed by hexokinase: 109331972, 109349831, 109340436, 109351336, 109336924, 109348585, 109349269, 109338720, 109333309, 109358872, 109358389.
(2) D-Mannose 6-phosphate <=> D-Mannose 1-phosphate (R01818, EC 5.4.2.8). Catalysed by phosphomannomutase: 109334882.
(3) D-Mannose 1-phosphate <=> GDP-mannose. GTP + D-Mannose 1-phosphate <=> Diphosphate + GDP-mannose (R00885, EC 2.7.7.13). Catalysed by mannose-1-phosphate guanylyltransferase: 109345099, 109329793, 109360287, 109340066, 109347308, 109357502, 109354698.

Reaction sequence 5:
(1) L-Arabinose => beta-L-Arabinose 1-phosphate. ATP + L-Arabinose <=> ADP + beta-L-Arabinose 1-phosphate (R01754, EC 2.7.1.46). Catalysed by L-arabinokinase: 109328389.
(2) beta-L-Arabinose 1-phosphate <=> UDP-L-arabinose. UTP + beta-L-Arabinose 1-phosphate <=> Diphosphate + UDP-L-arabinose (R03077, EC 2.7.7.64). Catalysed by UDP-sugar pyrophosphorylase: 109344323.

Reaction sequence 6:
(1) myo-Inositol => D-Glucuronate. myo-Inositol + Oxygen <=> D-Glucuronate + H2O (R01184, EC 1.13.99.1). Catalysed by inositol oxygenase: 109333731, 109351091, 109358081.
(2) D-Glucuronate => D-Glucuronate 1-phosphate. ATP + D-Glucuronate <=> ADP + D-Glucuronate 1-phosphate (R01476, EC 2.7.1.43). Catalysed by glucuronokinase: 109347257.
(3) D-Glucuronate 1-phosphate <=> UDP-glucuronate. UTP + D-Glucuronate 1-phosphate <=> Diphosphate + UDP-glucuronate (R01381, EC 2.7.7.64). Catalysed by UDP-sugar pyrophosphorylase: 109344323.

Reaction sequence 7:
(1) L-Fucose => L-Fucose 1-phosphate. ATP + L-Fucose <=> ADP + L-Fucose 1-phosphate (R03161, EC 2.7.1.52). Catalysed by fucokinase / fucose-1-phosphate guanylyltransferase: 109333340.
(2) L-Fucose 1-phosphate <=> GDP-L-fucose. GTP + L-Fucose 1-phosphate <=> Diphosphate + GDP-L-fucose (R01951, EC 2.7.7.30). Catalysed by fucokinase / fucose-1-phosphate guanylyltransferase: 109333340.

Further reactions:
N-Acetyl-alpha-D-galactosamine 1-phosphate <=> UDP-N-acetyl-D-galactosamine. UTP + N-Acetyl-alpha-D-galactosamine 1-phosphate <=> Diphosphate + UDP-N-acetyl-D-galactosamine (R10183, EC 2.7.7.83). Catalysed by UDP-N-acetylglucosamine/UDP-N-acetylgalactosamine diphosphorylase: 109351062, 109362739.
D-Fructose 6-phosphate <=> D-Mannose 6-phosphate. D-Mannose 6-phosphate <=> D-Fructose 6-phosphate (R00772, EC 5.3.1.8). Catalysed by mannose-6-phosphate isomerase: 109329637.
alpha-D-Galactose 1-phosphate <=> UDP-alpha-D-galactose. UDP-glucose + alpha-D-Galactose 1-phosphate <=> D-Glucose 1-phosphate + UDP-alpha-D-galactose (R00955, EC 2.7.7.12). Catalysed by UDPglucose--hexose-1-phosphate uridylyltransferase: 109347468.
UDP-glucuronate <=> UDP-D-galacturonate (R01385, EC 5.1.3.6). Catalysed by UDP-glucuronate 4-epimerase: 109344108, 109350406, 109362822, 109327878, 109331317, 109348922, 109350023, 109346694, 109360343, 109355211, 109362741.
UDP-glucose <=> UDP-alpha-D-galactose (R00291, EC 5.1.3.2). Catalysed by UDP-glucose 4-epimerase: 109332378, 109333449, 109349909, 109348590, 109349971, 109331120, 109332189.
Chitin => N-Acetyl-D-glucosamine. Chitin + H2O <=> N-Acetyl-D-glucosamine + Chitin (R01206, EC 3.2.1.14). Catalysed by chitinase: 109362420, 109362422, 109363575, 109350742, 109335597, 109326121, 109346772, 109327590, 109354612, 109354613, 109354615, 109354936, 109346226, 109361220, 109343596; basic endochitinase B: 109328029.
D-Glucosamine => D-Glucosamine 6-phosphate. ATP + D-Glucosamine <=> ADP + D-Glucosamine 6-phosphate (R01961, EC 2.7.1.1). Catalysed by hexokinase: 109331972, 109349831, 109340436, 109351336, 109336924, 109348585, 109349269, 109338720, 109333309, 109358872, 109358389.
Chitin => Chitobiose. Chitin + H2O <=> Chitobiose + Chitin (R02334, EC 3.2.1.14). Catalysed by chitinase: 109362420, 109362422, 109363575, 109350742, 109335597, 109326121, 109346772, 109327590, 109354612, 109354613, 109354615, 109354936, 109346226, 109361220, 109343596; basic endochitinase B: 109328029.
Chitobiose => N-Acetyl-D-glucosamine. Chitobiose + H2O <=> 2 N-Acetyl-D-glucosamine (R00022, EC 3.2.1.52). Catalysed by hexosaminidase: 109357333, 109356492, 109354484, 109335391, 109354870, 109333874.
alpha-D-Glucose 6-phosphate <=> beta-D-Fructose 6-phosphate (R02740, EC 5.3.1.9). Catalysed by glucose-6-phosphate isomerase: 109327131, 109339495, 109328408.
alpha-D-Glucose 6-phosphate <=> D-Fructose 6-phosphate (R13199, EC 5.3.1.9). Catalysed by glucose-6-phosphate isomerase: 109327131, 109339495, 109328408.
D-Glucose 1-phosphate <=> ADP-glucose. ATP + D-Glucose 1-phosphate <=> Diphosphate + ADP-glucose (R00948, EC 2.7.7.27). Catalysed by glucose-1-phosphate adenylyltransferase: 109357848, 109352819, 109331993, 109342141, 109351496, 109355464, 109337789, 109326033.
UDP-glucose => UDP-6-sulfoquinovose. UDP-glucose + Sulfite <=> UDP-6-sulfoquinovose + H2O (R05775, EC 3.13.1.1). Catalysed by UDP-sulfoquinovose synthase: 109334393.
UDP-glucuronate => UDP-apiose. UDP-glucuronate <=> UDP-apiose + CO2 (R01386). Catalysed by UDP-apiose/xylose synthase: 109342778, 109355288, 109341907, 109351701.
UDP-D-xylose => 1,4-beta-D-Xylan. UDP-D-xylose + 1,4-beta-D-Xylan <=> UDP + 1,4-beta-D-Xylan (R03928, EC 2.4.2.24). Catalysed by 1,4-beta-D-xylan synthase: 109331692, 109340805.
1,4-beta-D-Xylan => D-Xylose. D-Xylose + 1,4-beta-D-Xylan <=> 1,4-beta-D-Xylan + H2O (R01433, EC 3.2.1.37). Catalysed by xylan 1,4-beta-xylosidase: 109336910, 109330272, 109330273, 109334195.
UDP-L-arabinose <=> UDP-L-arabinofuranose (R09009, EC 5.4.99.30). Catalysed by reversibly glycosylated polypeptide / UDP-arabinopyranose mutase: 109347396, 109357154, 109353908, 109360624, 109337017, 109360920, 109354742, 109341568, 109335059.
Arabinan => L-Arabinose. Arabinan + H2O <=> Arabinan + L-Arabinose (R01762, EC 3.2.1.55). Catalysed by alpha-L-arabinofuranosidase: 109358403.
GDP-mannose <=> GDP-L-galactose (R00889, EC 5.1.3.18). Catalysed by GDP-D-mannose 3', 5'-epimerase: 109354284, 109336358.
GDP-mannose <=> GDP-L-gulose (R07672, EC 5.1.3.18). Catalysed by GDP-D-mannose 3', 5'-epimerase: 109354284, 109336358.
alpha-D-Galactose 1-phosphate <=> UDP-alpha-D-galactose. UTP + alpha-D-Galactose 1-phosphate <=> Diphosphate + UDP-alpha-D-galactose (R00502, EC 2.7.7.64). Catalysed by UDP-sugar pyrophosphorylase: 109344323.
1-Phospho-alpha-D-galacturonate => D-Galacturonate. ATP + D-Galacturonate <=> ADP + 1-Phospho-alpha-D-galacturonate (R01980, EC 2.7.1.44). Catalysed by galacturonokinase: 109349868, 109330460.
UDP-D-galacturonate => Pectin. n UDP-D-galacturonate <=> n UDP + Pectin (R05191, EC 2.4.1.43). Catalysed by alpha-1,4-galacturonosyltransferase: 109328248, 109347398, 109347639, 109354745, 109360774, 109361054, 109325322, 109339275, 109360822, 109353914, 109357466, 109345479, 109357160, 109360629, 109329662, 109336356, 109344095, 109343268, 109344696, 109334530.
GDP-L-fucose <=> GDP-4-dehydro-6-deoxy-D-mannose. GDP-L-fucose + NADP+ <=> GDP-4-dehydro-6-deoxy-D-mannose + NADPH + H+ (R05692, EC 1.1.1.271). Catalysed by GDP-L-fucose synthase: 109360668.
D-Fructose => D-Fructose 6-phosphate. ATP + D-Fructose <=> ADP + D-Fructose 6-phosphate (R00760, EC 2.7.1.1, 2.7.1.4). Catalysed by hexokinase: 109331972, 109349831, 109340436, 109351336, 109336924, 109348585, 109349269, 109338720, 109333309, 109358872, 109358389; fructokinase: 109346181, 109355034, 109325261, 109335346, 109359414, 109346820, 109360890, 109342931, 109351549.
alpha-D-Xylose 1-phosphate <=> UDP-D-xylose. UTP + alpha-D-Xylose 1-phosphate <=> Diphosphate + UDP-D-xylose (R01471, EC 2.7.7.64). Catalysed by UDP-sugar pyrophosphorylase: 109344323.
N-Acetyl-D-galactosamine => N-Acetyl-alpha-D-galactosamine 1-phosphate. N-Acetyl-D-galactosamine + ATP <=> N-Acetyl-alpha-D-galactosamine 1-phosphate + ADP (R08967, EC 2.7.1.157). Catalysed by N-acetylgalactosamine kinase: 109329383, 109362134, 109338402.

Other genes on the map:
109354327: NADH-cytochrome b5 reductase-like protein [K00326; EC 1.6.2.2]
109353554: NADH--cytochrome b5 reductase 1-like [K00326; EC 1.6.2.2]
109341424: NADH--cytochrome b5 reductase 1 [K00326; EC 1.6.2.2]
109358787: NADH--cytochrome b5 reductase 1-like [K00326; EC 1.6.2.2]
109362960: NADH-cytochrome b5 reductase-like protein [K00326; EC 1.6.2.2]
109356574: trifunctional UDP-glucose 4,6-dehydratase/UDP-4-keto-6-deoxy-D-glucose 3,5-epimerase/UDP-4-keto-L-rhamnose-reductase RHM1-like [K12450; EC 4.2.1.76]
109348083: trifunctional UDP-glucose 4,6-dehydratase/UDP-4-keto-6-deoxy-D-glucose 3,5-epimerase/UDP-4-keto-L-rhamnose-reductase RHM1-like [K12450; EC 4.2.1.76]
109355064: trifunctional UDP-glucose 4,6-dehydratase/UDP-4-keto-6-deoxy-D-glucose 3,5-epimerase/UDP-4-keto-L-rhamnose-reductase RHM1-like [K12450; EC 4.2.1.76]
109351958: trifunctional UDP-glucose 4,6-dehydratase/UDP-4-keto-6-deoxy-D-glucose 3,5-epimerase/UDP-4-keto-L-rhamnose-reductase RHM1-like [K12450; EC 4.2.1.76]
109341661: trifunctional UDP-glucose 4,6-dehydratase/UDP-4-keto-6-deoxy-D-glucose 3,5-epimerase/UDP-4-keto-L-rhamnose-reductase RHM3-like [K12450; EC 4.2.1.76]
109325793: trifunctional UDP-glucose 4,6-dehydratase/UDP-4-keto-6-deoxy-D-glucose 3,5-epimerase/UDP-4-keto-L-rhamnose-reductase RHM1 [K12450; EC 4.2.1.76]
109331715: bifunctional dTDP-4-dehydrorhamnose 3,5-epimerase/dTDP-4-dehydrorhamnose reductase [K12451; EC 5.1.3.-, 1.1.1.-]
109333181: GDP-mannose 4,6 dehydratase 1 [K01711; EC 4.2.1.47]

Name of this pathway: Amino sugar and nucleotide sugar metabolism - Lupinus angustifolius (narrow-leaved blue lupine)
KEGG pathway lang00520
Class: Metabolism > Glycan biosynthesis and metabolism

Modules complete in this genome:
UDP-Glc biosynthesis, Glc => UDP-Glc (M00549)
UDP-GlcNAc biosynthesis, eukaryotes, Fru-6P => UDP-GlcNAc (M00892)
UDP-L-Ara biosynthesis, L-Ala => UDP-L-Ala (M00998)
UDP-Xyl/L-Ara biosynthesis, UDP-Glc => UDP-Xyl => UDP-L-Ala (M00997)
UDP-GlcA/GalA biosynthesis, UDP-Glc => UDP-GlcA => UDP-GalA (M00999)
UDP-GlcA biosynthesis, myo-inositol => GlcA => UDP-GlcA (M00994)
UDP-GlcNAc biosynthesis, GlcNAc => UDP-GlcNAc (M01003)
GDP-Man biosynthesis, Man => GDP-Man (M01015)
GDP-L-Fuc biosynthesis, L-Fuc => GDP-L-Fuc (M01001)
GDP-Man biosynthesis, Fru-6P => GDP-Man (M01000)
